# Nutrient uptake > phosphorus assimilation > phosphate signalling

Organism: Selaginella moellendorffii
Source: MapMan bin assignment (PLAZA 5.0)

Nutrient uptake > phosphorus assimilation > phosphate signalling > regulatory protein (SPX) (5):
- SMO128G0009
- SMO167G0081
- SMO307G0024
- SMO347G0578
- SMO351G0026

Identifier: 25.3.1
Parent bin: Nutrient uptake > phosphorus assimilation
Child terms with annotated genes: Nutrient uptake > phosphorus assimilation > phosphate signalling > regulatory protein (SPX) (5)
